Butanoate metabolism in Sulfoacidibacillus thermotolerans

Class: Lipid metabolism. Proteins placed by automatic annotation (unreviewed entries).

Other members. Genes: BM613_05950 (A0A2U3D9P9)
